L-histidine biosynthesis in Vibrio gazogenes DSM 21264 = NBRC 103151

Class: Amino-acid biosynthesis. Proteins placed by automatic annotation (unreviewed entries).

Sub-pathway: L-histidine from 5-phospho-alpha-D-ribose 1-diphosphate
Step 1 of 9: ATP phosphoribosyltransferase (EC 2.4.2.17). Genes: hisG (SAMN02745781_01997, A0A1M5ARA6)
  1-(5-phospho-beta-D-ribosyl)-ATP + diphosphate = 5-phospho-alpha-D-ribose 1-diphosphate + ATP [RHEA:18473]
Step 3 of 9: phosphoribosyl-AMP cyclohydrolase (EC 3.5.4.19); phosphoribosyl-ATP diphosphatase (EC 3.6.1.31). Genes: hisI (SAMN02745781_01990, A0A1M5ARJ8)
  1-(5-phospho-beta-D-ribosyl)-5'-AMP + H2O = 1-(5-phospho-beta-D-ribosyl)-5-[(5-phospho-beta-D-ribosylamino)methylideneamino]imidazole-4-carboxamide [RHEA:20049]
  1-(5-phospho-beta-D-ribosyl)-ATP + H2O = 1-(5-phospho-beta-D-ribosyl)-5'-AMP + diphosphate + H(+) [RHEA:22828]
Step 4 of 9: 1-(5-phosphoribosyl)-5-[(5-phosphoribosylamino)methylideneamino]imidazole-4-carboxamide isomerase (EC 5.3.1.16). Genes: hisA (SAMN02745781_01992, A0A1M5AQS6)
  1-(5-phospho-beta-D-ribosyl)-5-[(5-phospho-beta-D-ribosylamino)methylideneamino]imidazole-4-carboxamide = 5-[(5-phospho-1-deoxy-D-ribulos-1-ylimino)methylamino]-1-(5-phospho-beta-D-ribosyl)imidazole-4-carboxamide [RHEA:15469]
Step 5 of 9: imidazole glycerol-phosphate synthase (EC 4.3.2.10). Genes: hisF (SAMN02745781_01991, A0A1M5AQZ1)
  5-[(5-phospho-1-deoxy-D-ribulos-1-ylimino)methylamino]-1-(5-phospho-beta-D-ribosyl)imidazole-4-carboxamide + L-glutamine = D-erythro-1-(imidazol-4-yl)glycerol 3-phosphate + 5-amino-1-(5-phospho-beta-D-ribosyl)imidazole-4-carboxamide + L-glutamate + H(+) [RHEA:24793]
Step 5 of 9: imidazole glycerol-phosphate synthase (EC 4.3.2.10); glutaminase (EC 3.5.1.2). Genes: hisH (SAMN02745781_01993, A0A1M5AR32)
  5-[(5-phospho-1-deoxy-D-ribulos-1-ylimino)methylamino]-1-(5-phospho-beta-D-ribosyl)imidazole-4-carboxamide + L-glutamine = D-erythro-1-(imidazol-4-yl)glycerol 3-phosphate + 5-amino-1-(5-phospho-beta-D-ribosyl)imidazole-4-carboxamide + L-glutamate + H(+) [RHEA:24793]
  L-glutamine + H2O = L-glutamate + NH4(+) [RHEA:15889]
Step 6 of 9: imidazoleglycerol-phosphate dehydratase (EC 4.2.1.19); histidinol-phosphatase (EC 3.1.3.15). Genes: hisB (SAMN02745781_01994, A0A1M5AQZ9)
  D-erythro-1-(imidazol-4-yl)glycerol 3-phosphate = 3-(imidazol-4-yl)-2-oxopropyl phosphate + H2O [RHEA:11040]
  L-histidinol phosphate + H2O = L-histidinol + phosphate [RHEA:14465]
Step 7 of 9: histidinol-phosphate transaminase (EC 2.6.1.9). Genes: hisC (SAMN02745781_01995, A0A1M5ARI4)
  L-histidinol phosphate + 2-oxoglutarate = 3-(imidazol-4-yl)-2-oxopropyl phosphate + L-glutamate [RHEA:23744]
Step 9 of 9: histidinol dehydrogenase (EC 1.1.1.23). Genes: hisD (SAMN02745781_01996, A0A1M5AR70)
  L-histidinol + 2 NAD(+) + H2O = L-histidine + 2 NADH + 3 H(+) [RHEA:20641]
